# Predicted complex CRAMP1-GON4L-H2AJ-SS18L2 and others
Organism: Homo sapiens
Complex Portal accession: CPX-23213

Components:
1. GON4L (GON-4-like protein, UniProt Q3T8J9)
2. CRAMP1 (Protein cramped-like, UniProt Q96RY5)
3. H2AJ (Histone H2A.J, UniProt Q9BTM1)
4. YY1AP1 (YY1-associated protein 1, UniProt Q9H869)
5. SS18L2 (SS18-like protein 2, UniProt Q9UHA2)

hu.MAP: huMAP3_09682.1
Evidence: machine learning method evidence used in automatic assertion (ECO:0008004)